Organism: Pseudorhodoferax soli. Proteins placed by automatic annotation (unreviewed entries).

Member: anhydro-N-acetylmuramic acid kinase (EC 2.7.1.170). Genes: anmK (DES41_109254, A0A368XHP8)
  1,6-anhydro-N-acetyl-beta-muramate + ATP + H2O = N-acetyl-D-muramate 6-phosphate + ADP + H(+) [RHEA:24952]
Member: UDP-N-acetylmuramate L-alanyl-gamma-D-glutamyl-meso-2,6-diaminoheptanedioate ligase (EC 6.3.2.45). Genes: mpl (DES41_102621, A0A368Y3I9)
  UDP-N-acetyl-alpha-D-muramate + L-alanyl-gamma-D-glutamyl-meso-2,6-diaminopimelate + ATP = UDP-N-acetyl-alpha-D-muramoyl-L-alanyl-gamma-D-glutamyl-meso-2,6-diaminopimelate + ADP + phosphate + H(+) [RHEA:29563]
Other members. Genes: nagZ (DES41_102240, A0A368Y0Z3)

Pathway: peptidoglycan recycling (cell wall biogenesis) in Pseudorhodoferax soli.
